Organism: Oleiphilus messinensis ME102, genome GCF_002162375.1 (Gammaproteobacteria); 10 of 11 orthologous groups of one pathway present.

- PrsA, Phosphoribosylpyrophosphate synthetase (COG0462; EC 2.7.6.1): OLMES_RS05780 (WP_087460389.1, 314 aa), OLMES_RS06920 (WP_087460590.1, 313 aa)
- HisG, ATP phosphoribosyltransferase (COG0040; EC 2.4.2.17): OLMES_RS09360 (WP_087461020.1, 218 aa)
- HisI2, Phosphoribosyl-ATP pyrophosphohydrolase (COG0140; EC 3.6.1.31): OLMES_RS04905 (WP_087460225.1, 110 aa)
- HisI1, Phosphoribosyl-AMP cyclohydrolase (COG0139; EC 3.5.4.19): OLMES_RS04910 (WP_157678137.1, 171 aa)
- HisA, Phosphoribosylformimino-5-aminoimidazole carboxamide ribonucleotide (ProFAR) isomerase (COG0106; EC 5.3.1.16): OLMES_RS14485 (WP_087461922.1, 252 aa)
- HisF, Imidazole glycerol-phosphate, synthase subunit (COG0107; EC 4.3.2.10): OLMES_RS20500 (WP_087462976.1, 256 aa), OLMES_RS27515 (WP_087464708.1, 289 aa), OLMES_RS27615 (WP_087464230.1, 252 aa)
- HisH, Imidazole glycerol-phosphate synthase, glutamine amidotransferase subunit (COG0118; EC 4.3.2.10): OLMES_RS20505 (WP_087464595.1, 219 aa), OLMES_RS27510 (WP_087464211.1, 211 aa), OLMES_RS27620 (WP_087464231.1, 205 aa)
- HisB2, Imidazole glycerol-phosphate dehydratase (COG0131; EC 4.2.1.19): OLMES_RS20510 (WP_087462977.1, 197 aa)
- HisB1/GmhB, Histidinol phosphatase, HAD superfamily (COG0241; EC 3.1.3.15): OLMES_RS00135 (WP_198343337.1, 181 aa)
- HisD, Histidinol dehydrogenase (COG0141; EC 1.1.1.23): OLMES_RS09365 (WP_087461021.1, 438 aa)
Not found in this genome: HIS2 (COG1387)

Pathway or system: Histidine biosynthesis.
